A KEGG organism pathway
Organism: Advenella mimigardefordensis (Prokaryotes > Bacteria > Betaproteobacteria > Advenella)
The steps and any description are KEGG's general ones. This genome's genes are matched to them by orthology.

[Reaction sequence 1]
1. Oxaloacetate + Propanoyl-CoA <=> 2-Methylcitrate. 2-Methylcitrate + CoA <=> Propanoyl-CoA + Oxaloacetate + H2O (R00931, EC 2.3.3.5). Catalysed by 2-methylcitrate synthase: prpC2 (MIM_c31350), prpC1 (MIM_c13200).
2. 2-Methylcitrate => 2-Methyl-trans-aconitate. 2-Methylcitrate <=> 2-Methyl-trans-aconitate + H2O (R11263, EC 4.2.1.117). Catalysed by 2-methylcitrate dehydratase (2-methyl-trans-aconitate forming): acnD (MIM_c31340).
3. 2-Methyl-trans-aconitate <=> (Z)-But-2-ene-1,2,3-tricarboxylate (R11264, EC 5.3.3.-). Catalysed by 2-methylaconitate isomerase: MIM_c31330.
  Alternative to steps 2-3: 2-Methylcitrate => (Z)-But-2-ene-1,2,3-tricarboxylate. 2-Methylcitrate <=> (Z)-But-2-ene-1,2,3-tricarboxylate + H2O (R04424, EC 4.2.1.79). Catalysed by 2-methylcitrate dehydratase: MIM_c20200, MIM_c20300, prpD (MIM_c13190).
4. (Z)-But-2-ene-1,2,3-tricarboxylate <=> (2S,3R)-3-Hydroxybutane-1,2,3-tricarboxylate. (2S,3R)-3-Hydroxybutane-1,2,3-tricarboxylate <=> (Z)-But-2-ene-1,2,3-tricarboxylate + H2O (R04425, EC 4.2.1.99). Catalysed by aconitate hydratase 2 / 2-methylisocitrate dehydratase: acnB (MIM_c13150).
5. (2S,3R)-3-Hydroxybutane-1,2,3-tricarboxylate <=> Succinate. (2S,3R)-3-Hydroxybutane-1,2,3-tricarboxylate <=> Pyruvate + Succinate (R00409, EC 4.1.3.30). Catalysed by isocitrate/methylisocitrate lyase: aceA (MIM_c16480).
6. Succinate => Fumarate. Quinone + Succinate <=> Hydroquinone + Fumarate (R02164, EC 1.3.5.1). Catalysed by succinate dehydrogenase flavoprotein subunit: sdhA (MIM_c13250); succinate dehydrogenase iron-sulfur subunit: sdhB (MIM_c13260); succinate dehydrogenase cytochrome b subunit: MIM_c13230; succinate dehydrogenase membrane anchor subunit: MIM_c13240.
7. Fumarate => (S)-Malate. (S)-Malate <=> Fumarate + H2O (R01082, EC 4.2.1.2). Catalysed by fumarate hydratase, class I: MIM_c26580; fumarate hydratase, class II: fumC (MIM_c40210).
8. (S)-Malate => Oxaloacetate. (S)-Malate + NAD+ <=> Oxaloacetate + NADH + H+ (R00342, EC 1.1.1.37). Catalysed by malate dehydrogenase: mdh2 (MIM_c13210).

[Further reactions]
  Propenoyl-CoA <=> 3-Hydroxypropionyl-CoA. 3-Hydroxypropionyl-CoA <=> Propenoyl-CoA + H2O (R03045, EC 4.2.1.17). Catalysed by 3-hydroxyacyl-CoA dehydrogenase / enoyl-CoA hydratase / 3-hydroxybutyryl-CoA epimerase: fadJ (MIM_c23670).
  3-Oxopropanoate => Acetyl-CoA. 3-Oxopropanoate + CoA + NAD+ <=> Acetyl-CoA + CO2 + NADH + H+ (R00705, EC 1.2.1.18, 1.2.1.27). Catalysed by malonate-semialdehyde dehydrogenase (acetylating) / methylmalonate-semialdehyde dehydrogenase: MIM_c27370, iolA (MIM_c37360).
  3-Oxopropanoate => Acetyl-CoA. 3-Oxopropanoate + CoA + NADP+ <=> Acetyl-CoA + CO2 + NADPH + H+ (R00706, EC 1.2.1.18). Catalysed by malonate-semialdehyde dehydrogenase (acetylating) / methylmalonate-semialdehyde dehydrogenase: MIM_c27370, iolA.
  Propanoyl-CoA <=> Propionyladenylate. Propionyladenylate + CoA <=> AMP + Propanoyl-CoA (R00926, EC 6.2.1.1). Catalysed by acetyl-CoA synthetase: MIM_c14630, MIM_c38630, acsA (MIM_c23610).
  Propionyladenylate <=> Propanoate. ATP + Propanoate <=> Diphosphate + Propionyladenylate (R01354, EC 6.2.1.1). Catalysed by acetyl-CoA synthetase: MIM_c14630, MIM_c38630, acsA.
  Propanoate <=> Propanoyl-CoA. ATP + Propanoate + CoA <=> ADP + Orthophosphate + Propanoyl-CoA (R00920, EC 6.2.1.13). Catalysed by acetate---CoA ligase (ADP-forming): MIM_c41110, MIM_c12700, MIM_c38350, MIM_c24820.
  Propanoyl phosphate <=> Propanoyl-CoA. Propanoyl-CoA + Orthophosphate <=> Propanoyl phosphate + CoA (R00921, EC 2.3.1.8). Catalysed by phosphate acetyltransferase: pta (MIM_c36580).
  Enzyme N6-(dihydrolipoyl)lysine => Enzyme N6-(lipoyl)lysine. Enzyme N6-(dihydrolipoyl)lysine + NAD+ <=> Enzyme N6-(lipoyl)lysine + NADH + H+ (R07618, EC 1.8.1.4). Catalysed by dihydrolipoyl dehydrogenase: MIM_c03800, lpdA (MIM_c19220), odhL (MIM_c13350).
  Propenoyl-CoA => Propanoyl-CoA. Propanoyl-CoA + NADP+ <=> Propenoyl-CoA + NADPH + H+ (R00919, EC 1.3.1.-). Catalysed by acrylyl-CoA reductase (NADPH): MIM_c36130.
  3-Oxopropanoate <=> beta-Alanine. L-Alanine + 3-Oxopropanoate <=> Pyruvate + beta-Alanine (R00907, EC 2.6.1.18). Catalysed by beta-alanine--pyruvate transaminase: MIM_c31490.
  Acetyl-CoA => Malonyl-CoA. ATP + Acetyl-CoA + HCO3- <=> ADP + Orthophosphate + Malonyl-CoA (R00742, EC 6.4.1.2). Catalysed by acetyl-CoA carboxylase, biotin carboxylase subunit: accC (MIM_c29420); acetyl-CoA carboxylase carboxyl transferase subunit alpha: accA (MIM_c12600); acetyl-CoA carboxylase carboxyl transferase subunit beta: accD (MIM_c24080); acetyl-CoA carboxylase biotin carboxyl carrier protein: accB (MIM_c29430).
  (S)-Methylmalonate semialdehyde => Propanoyl-CoA. (S)-Methylmalonate semialdehyde + CoA + NAD+ <=> Propanoyl-CoA + CO2 + NADH + H+ (R00935, EC 1.2.1.27). Catalysed by malonate-semialdehyde dehydrogenase (acetylating) / methylmalonate-semialdehyde dehydrogenase: MIM_c27370, iolA.
  Succinate <=> Succinyl-CoA. ATP + Succinate + CoA <=> ADP + Orthophosphate + Succinyl-CoA (R00405, EC 6.2.1.5). Catalysed by succinyl-CoA synthetase alpha subunit: sucD (MIM_c18290); succinyl-CoA synthetase beta subunit: sucC (MIM_c18280).
  2-Hydroxybutanoic acid <=> 2-Oxobutanoate. 2-Hydroxybutanoic acid + NAD+ <=> 2-Oxobutanoate + NADH + H+ (R01000, EC 1.1.1.27). Catalysed by L-lactate dehydrogenase: ldh (MIM_c28780).

[Compounds on the reference map, across all species]
Acetyl-CoA; Succinate; Thiamin diphosphate; Malonyl-CoA; Succinyl-CoA; beta-Alanine; Propanoyl-CoA; 2-Oxobutanoate; Glycerone phosphate; Propanoate; (S)-Lactate; 3-Oxopropanoate; (S)-Lactaldehyde; Propanal; Acrylic acid; Methylglyoxal; Propane-1,2-diol; (S)-Methylmalonyl-CoA; Propynoate; Lactoyl-CoA; Propenoyl-CoA; 3-Hydroxypropanoate; (R)-Methylmalonyl-CoA; Methylmalonate; 2-Methylcitrate; beta-Alanyl-CoA; Propanoyl phosphate; (Z)-But-2-ene-1,2,3-tricarboxylate; (2S,3R)-3-Hydroxybutane-1,2,3-tricarboxylate; Hydroxyacetone; 3-Hydroxypropionyl-CoA; Propane-1-ol; Propionyladenylate; 2-Hydroxybutanoic acid; 3-Oxopropionyl-CoA; (S)-Methylmalonate semialdehyde; Enzyme N6-(lipoyl)lysine; Enzyme N6-(dihydrolipoyl)lysine; 2-(alpha-Hydroxypropyl)thiamine diphosphate; Enzyme N6-(S-propyldihydrolipoyl)lysine; 2-Methyl-trans-aconitate

Name of this pathway: Propanoate metabolism - Advenella mimigardefordensis
KEGG pathway amim00640
Class: Metabolism > Carbohydrate metabolism

[Modules complete in this genome]
  Methylcitrate cycle (M00982)

[Related pathways]
  Glycolysis / Gluconeogenesis; Citrate cycle (TCA cycle); Glycine, serine and threonine metabolism; Cysteine and methionine metabolism; Valine, leucine and isoleucine degradation; beta-Alanine metabolism; Pyruvate metabolism; C5-Branched dibasic acid metabolism; Pantothenate and CoA biosynthesis
